Organism: Fusobacterium gonidiaformans 3-1-5R
Category: Metabolite Pathway / Metabolic
Propagated by homology from SMP0000791

## Compounds and other labels in the diagram
1,6-Anhydrous-N-Acetylmuramyl-tetrapeptide; 1,6-Anhydrous-N-Acetylmuramyl-tripeptide; Ammonium; an electron-transfer quinone; Aspartate; D-Alanine; D-Alanyl-D-alanine; electron-transfer quinol; FAD; L-Alanine;  L-Glutamate; Ornithine; Protein; Pyruvic acid

## Description
L-Alanine is an essential component of both proteins and Peptidoglycan. Peptidoglycan also contain about three molecules of D-alanine for every L-alanine, comprising of only about 10% of the total alanine synthesized flowing into peptidoglycan. (More info can be found at L-alanine metabolism pathway: PW000788 or SMP0000810) In this pathway, D-amino acid dehydrogenase degrades D-alanine to form pyruvate, pyruvate then serving as a source of carbon for central metabolism. D-alanine can be formed by either biosynthetic alanine racemase or catabolic alanine racemase. D-alanine is required for forming cell wall peptidoglycan (murein). D-alanine is metabolized by ATP driven D-alanine ligase A and B resulting in D-alanyl-D-alanine. This product is incorporated into peptidoglycan biosynthesis.

Pathway: D-Alanine Metabolism (SMP0379456)